Organism: Candidatus Nesciobacter abundans, genome GCF_960610765.1 (Alphaproteobacteria); 1 of 6 orthologous groups of one pathway present.

- ZliS, Type X secretion system component, combines lysozyme-like N-acetylmuramidase GH108 and peptidoglycan hydrolase domains (COG3926): Q5948_RS01260 (WP_148972437.1, 209 aa)
Not found in this genome: ChiW (COG6077), ChiX (COG6078), ChiY (COG6079), ChiZ (COG6080), LydA (COG6081)

Pathway or system: Type X secretion system.
